RNA processing > organelle machinery > pre-mRNA splicing > mitochondrial RNA splicing > splicing factor (RUG3)
Oryza sativa Kitaake, MapMan bin assignment (PLAZA 5.0)

Identifier: 16.11.4.2.2
Parent bin: RNA processing > organelle machinery > pre-mRNA splicing > mitochondrial RNA splicing

Genes assigned to this bin (1):
- OsKitaake09g198200
